Adenosylcobalamin biosynthesis in Caldichromatium japonicum

Class: Cofactor biosynthesis. Proteins placed by automatic annotation (unreviewed entries).

Sub-pathway: cob(II)yrinate a,c-diamide from sirohydrochlorin (anaerobic route)
Step 10 of 10: cobyrinate a,c-diamide synthase (glutamine-hydrolyzing) (EC 6.3.5.11). Genes: cbiA (GWK36_02350, A0A6G7VAQ3)
  cob(II)yrinate + 2 L-glutamine + 2 ATP + 2 H2O = cob(II)yrinate a,c diamide + 2 L-glutamate + 2 ADP + 2 phosphate + 2 H(+) [RHEA:26289]

Sub-pathway: adenosylcobalamin from cob(II)yrinate a,c-diamide
Step 5 of 7: adenosylcobinamide-phosphate guanylyltransferase (EC 2.7.7.62); adenosylcobinamide kinase (EC 2.7.1.156). Genes: cobU (GWK36_12495, A0A6G7VFA5)
  adenosylcob(III)inamide phosphate + GTP + H(+) = adenosylcob(III)inamide-GDP + diphosphate [RHEA:22712]
  adenosylcob(III)inamide + GTP = adenosylcob(III)inamide phosphate + GDP + H(+) [RHEA:15765]
  adenosylcob(III)inamide + ATP = adenosylcob(III)inamide phosphate + ADP + H(+) [RHEA:15769]
Step 7 of 7: adenosylcobinamide-GDP ribazoletransferase (EC 2.7.8.26). Genes: cobS (GWK36_08765, A0A6G7VDY1)
  alpha-ribazole 5'-phosphate + adenosylcob(III)inamide-GDP = adenosylcob(III)alamin 5'-phosphate + GMP + H(+) [RHEA:23560]
  alpha-ribazole + adenosylcob(III)inamide-GDP = adenosylcob(III)alamin + GMP + H(+) [RHEA:16049]

Sub-pathway: precorrin-2 from uroporphyrinogen III
Step 1 of 1: uroporphyrinogen-III C-methyltransferase (EC 2.1.1.107); precorrin-2 dehydrogenase (EC 1.3.1.76); sirohydrochlorin ferrochelatase (EC 4.99.1.4). Genes: cobA (GWK36_12975, A0A6G7VFE4)
  uroporphyrinogen III + 2 S-adenosyl-L-methionine = precorrin-2 + 2 S-adenosyl-L-homocysteine + H(+) [RHEA:32459]
  precorrin-2 + NAD(+) = sirohydrochlorin + NADH + 2 H(+) [RHEA:15613]
  siroheme + 2 H(+) = sirohydrochlorin + Fe(2+) [RHEA:24360]

Not placed at a step:
Member: threonine-phosphate decarboxylase (EC 4.1.1.81). Genes: GWK36_04555 (A0A6G7VGY3)
  O-phospho-L-threonine + H(+) = (R)-1-aminopropan-2-yl phosphate + CO2 [RHEA:11492]
Other members. Genes: GWK36_05910 (A0A6G7VBZ0), GWK36_05915 (A0A6G7VCA2), GWK36_05905 (A0A6G7VCB6), cobD (GWK36_10970, A0A6G7VEV6), cobM (GWK36_10980, A0A6G7VEW9), cbiE (GWK36_05900, A0A6G7VH03), cobQ (GWK36_10115, A0A6G7VH15)
